Organism: Homo sapiens
Evidence: text mining, prediction, high-throughput screens or automatic expansion of pathway diagrams; not curated as such by hand

Text-mined or predicted regulation:
- Transcription factors without a cited paper, each regulates transcription of [this gene product]: ARID3A, ATF3, FOSL1, FOXJ2, GTF2B, MEF2A, NFATC1, NFE2, NR4A1, PKNOX1, SRF, VDR, ZNF318 [ReMap, DoRothEA confidence D]; CEBPA, CTCF, E2F1, E2F4, EGR1, ESR1, ETS1, GATA2, GATA3, HNF4A, PRDM14, RUNX1, SOX2, STAT1, TAL1, TFAP2C [PAZAR, DoRothEA confidence D]; FOS [JASPAR, PAZAR, ReMap, DoRothEA confidence B]; FOXA1, TP53 [JASPAR, PAZAR, DoRothEA confidence C]; FOXO1 [ARACNe-GTEx, ReMap, DoRothEA confidence C]; FOXP1 [PAZAR, ReMap, DoRothEA confidence B]; JUN, PPARG [HOCOMOCO, ReMap, DoRothEA confidence C]; JUND [HOCOMOCO, JASPAR, ReMap, DoRothEA confidence C]; MITF [HOCOMOCO, PAZAR, DoRothEA confidence C]

Target: GBE1
Identifier: Q04446
Protein name: 1,4-alpha-glucan-branching enzyme